Amino sugar and nucleotide sugar metabolism - Rhodobacter capsulatus
KEGG pathway rcp00520
Organism: Rhodobacter capsulatus (Prokaryotes > Bacteria > Alphaproteobacteria > Rhodobacter)
The steps and any description are KEGG's general ones. This genome's genes are matched to them by orthology.
Class: Metabolism > Glycan biosynthesis and metabolism

## UDP-MurNAc biosynthesis, Fru-6P => UDP-MurNAc (module M00995, complete in this genome)
1) D-Fructose 6-phosphate => D-Glucosamine 6-phosphate. L-Glutamine + D-Fructose 6-phosphate <=> L-Glutamate + D-Glucosamine 6-phosphate (R00768, EC 2.6.1.16). Catalysed by glutamine---fructose-6-phosphate transaminase (isomerizing): glmS (RCAP_rcc01500), RCAP_rcp00152.
2) D-Glucosamine 6-phosphate <=> alpha-D-Glucosamine 1-phosphate. alpha-D-Glucosamine 1-phosphate <=> D-Glucosamine 6-phosphate (R02060, EC 5.4.2.10). Catalysed by phosphoglucosamine mutase: glmM (RCAP_rcc01212).
3) alpha-D-Glucosamine 1-phosphate => N-Acetyl-alpha-D-glucosamine 1-phosphate. Acetyl-CoA + alpha-D-Glucosamine 1-phosphate <=> CoA + N-Acetyl-alpha-D-glucosamine 1-phosphate (R05332, EC 2.3.1.157). Catalysed by bifunctional UDP-N-acetylglucosamine pyrophosphorylase / glucosamine-1-phosphate N-acetyltransferase: glmU (RCAP_rcc01501).
4) N-Acetyl-alpha-D-glucosamine 1-phosphate => UDP-N-acetyl-alpha-D-glucosamine. UTP + N-Acetyl-alpha-D-glucosamine 1-phosphate <=> Diphosphate + UDP-N-acetyl-alpha-D-glucosamine (R00416, EC 2.7.7.23). Catalysed by bifunctional UDP-N-acetylglucosamine pyrophosphorylase / glucosamine-1-phosphate N-acetyltransferase: glmU.
5) UDP-N-acetyl-alpha-D-glucosamine => UDP-N-acetyl-3-(1-carboxyvinyl)-D-glucosamine. Phosphoenolpyruvate + UDP-N-acetyl-alpha-D-glucosamine <=> UDP-N-acetyl-3-(1-carboxyvinyl)-D-glucosamine + Orthophosphate (R00660, EC 2.5.1.7). Catalysed by UDP-N-acetylglucosamine 1-carboxyvinyltransferase: murA (RCAP_rcc02561).
6) UDP-N-acetyl-3-(1-carboxyvinyl)-D-glucosamine => UDP-N-acetylmuramate. UDP-N-acetylmuramate + NAD+ <=> UDP-N-acetyl-3-(1-carboxyvinyl)-D-glucosamine + NADH + H+ (R03191, EC 1.3.1.98). Catalysed by UDP-N-acetylmuramate dehydrogenase: murB (RCAP_rcc00822). Alternatively: UDP-N-acetylmuramate + NADP+ <=> UDP-N-acetyl-3-(1-carboxyvinyl)-D-glucosamine + NADPH + H+ (R03192, EC 1.3.1.98). Catalysed by UDP-N-acetylmuramate dehydrogenase: murB.

## UDP-Glc biosynthesis, Glc => UDP-Glc (module M00549, complete in this genome)
1) alpha-D-Glucose => alpha-D-Glucose 6-phosphate. ATP + alpha-D-Glucose <=> ADP + alpha-D-Glucose 6-phosphate (R01786, EC 2.7.1.2). Catalysed by glucokinase: glk (RCAP_rcc01768).
2) alpha-D-Glucose 6-phosphate <=> D-Glucose 1-phosphate. D-Glucose 1-phosphate <=> alpha-D-Glucose 6-phosphate (R00959, EC 5.4.2.2). Catalysed by phosphoglucomutase: pgm (RCAP_rcc01837).
3) D-Glucose 1-phosphate <=> UDP-glucose. UTP + D-Glucose 1-phosphate <=> Diphosphate + UDP-glucose (R00289, EC 2.7.7.9). Catalysed by UTP--glucose-1-phosphate uridylyltransferase: galU (RCAP_rcc00125).

## GDP-Man biosynthesis, Fru-6P => GDP-Man (module M01000, complete in this genome)
1) D-Fructose 6-phosphate <=> D-Mannose 6-phosphate. D-Mannose 6-phosphate <=> D-Fructose 6-phosphate (R00772, EC 5.3.1.8). Catalysed by mannose-1-phosphate guanylyltransferase / mannose-6-phosphate isomerase: xanB (RCAP_rcc01935).
2) D-Mannose 6-phosphate <=> D-Mannose 1-phosphate (R01818, EC 5.4.2.8). Catalysed by phosphomannomutase: manB (RCAP_rcc01934).
3) D-Mannose 1-phosphate <=> GDP-mannose. GTP + D-Mannose 1-phosphate <=> Diphosphate + GDP-mannose (R00885, EC 2.7.7.13). Catalysed by mannose-1-phosphate guanylyltransferase / mannose-6-phosphate isomerase: xanB.

## UDP-GlcA/GalA biosynthesis, UDP-Glc => UDP-GlcA => UDP-GalA (module M00999, complete in this genome)
1) UDP-glucose => UDP-glucuronate. UDP-glucose + H2O + 2 NAD+ <=> UDP-glucuronate + 2 NADH + 2 H+ (R00286, EC 1.1.1.22). Catalysed by UDPglucose 6-dehydrogenase: ugd (RCAP_rcc01383).
2) UDP-glucuronate <=> UDP-D-galacturonate (R01385, EC 5.1.3.6). Catalysed by UDP-glucuronate 4-epimerase: lspL1 (RCAP_rcc01083), lspL2 (RCAP_rcc01952).

## UDP-MurNAc biosynthesis, anhMurNAc => UDP-MurNAc (module M00996, partly present)
1) 1,6-Anhydro-N-acetyl-beta-muramate => N-Acetylmuramic acid 6-phosphate. ATP + 1,6-Anhydro-N-acetyl-beta-muramate + H2O <=> ADP + N-Acetylmuramic acid 6-phosphate (R12755, EC 2.7.1.170). Catalysed by anhydro-N-acetylmuramic acid kinase: anmK (RCAP_rcc01712).
2) N-Acetylmuramic acid 6-phosphate => N-Acetylmuramate. Reaction R11785. No gene is listed for this step.
3) N-Acetylmuramate => N-Acetylmuramic acid alpha-1-phosphate. N-Acetylmuramate + ATP <=> N-Acetylmuramic acid alpha-1-phosphate + ADP (R11024, EC 2.7.1.221). Catalysed by N-acetylmuramate 1-kinase: RCAP_rcc00040.
4) N-Acetylmuramic acid alpha-1-phosphate => UDP-N-acetylmuramate. N-Acetylmuramic acid alpha-1-phosphate + UTP <=> UDP-N-acetylmuramate + Diphosphate (R11025, EC 2.7.7.99). Catalysed by N-acetyl-alpha-D-muramate 1-phosphate uridylyltransferase: RCAP_rcc00039.

## Further reactions
* UDP-glucose <=> UDP-alpha-D-galactose (R00291, EC 5.1.3.2). Catalysed by UDP-glucose 4-epimerase: galE (RCAP_rcc00124).
* N-Acetyl-D-glucosamine 6-phosphate => D-Glucosamine 6-phosphate. N-Acetyl-D-glucosamine 6-phosphate + H2O <=> D-Glucosamine 6-phosphate + Acetate (R02059, EC 3.5.1.25). Catalysed by N-acetylglucosamine-6-phosphate deacetylase: nagA (RCAP_rcc03444).
* N-Acetyl-D-glucosamine => N-Acetyl-alpha-D-glucosamine 1-phosphate. N-Acetyl-D-glucosamine + ATP <=> N-Acetyl-alpha-D-glucosamine 1-phosphate + ADP (R08968, EC 2.7.1.162, 2.7.1.-). Catalysed by N-acetylmuramate 1-kinase: RCAP_rcc00040.
* D-Glucosamine => D-Glucosamine 6-phosphate. ATP + D-Glucosamine <=> ADP + D-Glucosamine 6-phosphate (R01961, EC 2.7.1.8). Catalysed by glucosamine kinase: RCAP_rcc03443.
* Chitobiose => N-Acetyl-D-glucosamine. Chitobiose + H2O <=> 2 N-Acetyl-D-glucosamine (R00022, EC 3.2.1.52). Catalysed by beta-N-acetylhexosaminidase: nagZ (RCAP_rcc00856).
* alpha-D-Glucose 6-phosphate <=> beta-D-Fructose 6-phosphate (R02740, EC 5.3.1.9). Catalysed by glucose-6-phosphate isomerase: pgi (RCAP_rcc02406).
* alpha-D-Glucose 6-phosphate <=> D-Fructose 6-phosphate (R13199, EC 5.3.1.9). Catalysed by glucose-6-phosphate isomerase: pgi.
* D-Glucose 1-phosphate <=> ADP-glucose. ATP + D-Glucose 1-phosphate <=> Diphosphate + ADP-glucose (R00948, EC 2.7.7.27). Catalysed by glucose-1-phosphate adenylyltransferase: glgC (RCAP_rcc01840).
* D-Glucose 1-phosphate <=> CDP-glucose. CTP + D-Glucose 1-phosphate <=> Diphosphate + CDP-glucose (R00956, EC 2.7.7.33). Catalysed by glucose-1-phosphate cytidylyltransferase: rfbF (RCAP_rcp00021).
* D-Glucose 1-phosphate => dTDP-glucose. dTTP + D-Glucose 1-phosphate <=> Diphosphate + dTDP-glucose (R02328, EC 2.7.7.24). Catalysed by glucose-1-phosphate thymidylyltransferase: rfbA (RCAP_rcc00173).
* D-Mannose => D-Mannose 6-phosphate. Protein N(pi)-phospho-L-histidine + D-Mannose <=> Protein histidine + D-Mannose 6-phosphate (R02630, EC 2.7.1.191). Catalysed by mannose PTS system EIIA component: RCAP_rcc02832.
* D-Fructose => D-Fructose 6-phosphate. ATP + D-Fructose <=> ADP + D-Fructose 6-phosphate (R00760, EC 2.7.1.4). Catalysed by fructokinase: cscK (RCAP_rcc02513).

## Modules complete in this genome
* UDP-Glc biosynthesis, Glc => UDP-Glc (M00549)
* UDP-GlcNAc biosynthesis, prokaryotes, Fru-6P => UDP-GlcNAc (M00909)
* UDP-MurNAc biosynthesis, Fru-6P => UDP-MurNAc (M00995)
* UDP-GlcA/GalA biosynthesis, UDP-Glc => UDP-GlcA => UDP-GalA (M00999)
* GDP-Man biosynthesis, Fru-6P => GDP-Man (M01000)
